One subsystem of 10093 (GEMsforTrophicLevels), a genome-scale metabolic model of Mus pahari: 179 reactions and 4 genes.

reaction | equation | compartment | EC | gene rule | PMID
HMR_3537 | cholesterol-ester plasma pool -> 0.0001 cholesterol-ester-10,13,16,19-docosa + 0.0001 cholesterol-ester-10,13,16-docosa + 0.0001 cholesterol-ester-10-hepta + 0.0001 cholesterol-ester-11,14,17-eico + 0.0001 cholesterol-ester-11,14-eicosa + 0.0001 cholesterol-ester-11-docose + 0.0001 cholesterol-ester-11-eico + 0.0001 cholesterol-ester-12,15,18,21-tetracosa + 0.0001 cholesterol-ester-13,16,19-doco + 0.0001 cholesterol-ester-13,16-docosa + 0.0001 cholesterol-ester-13-docose + 0.0001 cholesterol-ester-13-eicose + 0.0001 cholesterol-ester-13-octade + 0.0001 cholesterol-ester-15-tetra + 0.0041 cholesterol-ester-4,7,10,13,16,19-doco + 0.0001 cholesterol-ester-4,7,10,13,16-docosa + 0.0071 cholesterol-ester-5,8,11,14,17-eico + 0.0001 cholesterol-ester-5,8,11-eico + 0.0001 cholesterol-ester-5-tetra + 0.0001 cholesterol-ester-6,9,12,15,18,21-tetra + 0.0001 cholesterol-ester-6,9,12,15,18-tetraco + 0.0001 cholesterol-ester-6,9,12,15-octa + 0.0001 cholesterol-ester-6,9-octa + 0.0001 cholesterol-ester-7,10,13,16,19-docosa + 0.0001 cholesterol-ester-7,10,13,16-docosa + 0.0406 cholesterol-ester-7-hexa + 0.0001 cholesterol-ester-7-octade + 0.0001 cholesterol-ester-7-tetrade + 0.0001 cholesterol-ester-8,11,14,17-eico + 0.0001 cholesterol-ester-8,11-eico + 0.0001 cholesterol-ester-9,12,15,18,21-tetra + 0.0001 cholesterol-ester-9,12,15,18-tetraco + 0.0001 cholesterol-ester-9-eicose + 0.0001 cholesterol-ester-9-heptade + 0.0001 cholesterol-ester-9-octa + 0.0001 cholesterol-ester-9-tetrade + 0.0518 cholesterol-ester-arach + 0.0001 cholesterol-ester-cis-vac + 0.005 cholesterol-ester-dihomo-gamma + 0.0001 cholesterol-ester-docosa + 0.0001 cholesterol-ester-eico + 0.0001 cholesterol-ester-gamma-lin + 0.0001 cholesterol-ester-heneico + 0.0001 cholesterol-ester-hepta + 0.0001 cholesterol-ester-hexacosa + 0.0001 cholesterol-ester-hexecose + 0.0001 cholesterol-ester-laur + 0.5254 cholesterol-ester-lin + 0.0061 cholesterol-ester-linolen + 0.0081 cholesterol-ester-myrist + 0.0001 cholesterol-ester-nanode + 0.1958 cholesterol-ester-ol + 0.138 cholesterol-ester-palm + 0.0001 cholesterol-ester-palmn + 0.0001 cholesterol-ester-penta + 0.0132 cholesterol-ester-stea + 0.0001 cholesterol-ester-tetraco + 0.0001 cholesterol-ester-trico + 0.0001 cholesterol-ester-tridec | lysosome | - | - | -
HMR_3584 | cholesterol-ester-10,13,16,19-docosa + H2O -> 10,13,16,19-docosatetraenoic acid + cholesterol + H+ | lysosome | 3.1.1.13 | Lipa or Cel | -
HMR_3596 | cholesterol-ester-10,13,16-docosa + H2O -> 10,13,16-docosatriynoic acid + cholesterol + H+ | lysosome | 3.1.1.13 | Lipa or Cel | -
HMR_3549 | cholesterol-ester-10-hepta + H2O -> (10Z)-heptadecenoic acid + cholesterol + H+ | lysosome | 3.1.1.13 | Lipa or Cel | -
HMR_3582 | cholesterol-ester-11,14,17-eico + H2O -> (11Z,14Z,17Z)-eicosatrienoic acid + cholesterol + H+ | lysosome | 3.1.1.13 | Lipa or Cel | -
HMR_3594 | cholesterol-ester-11,14-eicosa + H2O -> (11Z,14Z)-eicosadienoic acid + cholesterol + H+ | lysosome | 3.1.1.13 | Lipa or Cel | -
HMR_3568 | cholesterol-ester-11-docose + H2O -> cholesterol + cis-cetoleic acid + H+ | lysosome | 3.1.1.13 | Lipa or Cel | -
HMR_3561 | cholesterol-ester-11-eico + H2O -> cholesterol + cis-gondoic acid + H+ | lysosome | 3.1.1.13 | Lipa or Cel | -
HMR_3585 | cholesterol-ester-12,15,18,21-tetracosa + H2O -> 12,15,18,21-tetracosatetraenoic acid + cholesterol + H+ | lysosome | 3.1.1.13 | Lipa or Cel | -
HMR_3583 | cholesterol-ester-13,16,19-doco + H2O -> 13,16,19-docosatrienoic acid + cholesterol + H+ | lysosome | 3.1.1.13 | Lipa or Cel | -
HMR_3595 | cholesterol-ester-13,16-docosa + H2O -> (13Z,16Z)-docosadienoic acid + cholesterol + H+ | lysosome | 3.1.1.13 | Lipa or Cel | -
HMR_3567 | cholesterol-ester-13-docose + H2O -> cholesterol + cis-erucic acid + H+ | lysosome | 3.1.1.13 | Lipa or Cel | -
HMR_3560 | cholesterol-ester-13-eicose + H2O -> (13Z)-eicosenoic acid + cholesterol + H+ | lysosome | 3.1.1.13 | Lipa or Cel | -
HMR_3553 | cholesterol-ester-13-octade + H2O -> (13Z)-octadecenoic acid + cholesterol + H+ | lysosome | 3.1.1.13 | Lipa or Cel | -
HMR_3571 | cholesterol-ester-15-tetra + H2O -> cholesterol + H+ + nervonic acid | lysosome | 3.1.1.13 | Lipa or Cel | -
HMR_3581 | cholesterol-ester-4,7,10,13,16,19-doco + H2O -> cholesterol + DHA + H+ | lysosome | 3.1.1.13 | Lipa or Cel | -
HMR_3593 | cholesterol-ester-4,7,10,13,16-docosa + H2O -> (4Z,7Z,10Z,13Z,16Z)-DPA + cholesterol + H+ | lysosome | 3.1.1.13 | Lipa or Cel | -
HMR_3577 | cholesterol-ester-5,8,11,14,17-eico + H2O -> cholesterol + EPA + H+ | lysosome | 3.1.1.13 | Lipa or Cel | -
HMR_3564 | cholesterol-ester-5,8,11-eico + H2O -> cholesterol + H+ + mead acid | lysosome | 3.1.1.13 | Lipa or Cel | -
HMR_3543 | cholesterol-ester-5-tetra + H2O -> cholesterol + H+ + physeteric acid | lysosome | 3.1.1.13 | Lipa or Cel | -
HMR_3580 | cholesterol-ester-6,9,12,15,18,21-tetra + H2O -> (6Z,9Z,12Z,15Z,18Z,21Z)-THA + cholesterol + H+ | lysosome | 3.1.1.13 | Lipa or Cel | -
HMR_3592 | cholesterol-ester-6,9,12,15,18-tetraco + H2O -> (6Z,9Z,12Z,15Z,18Z)-TPA + cholesterol + H+ | lysosome | 3.1.1.13 | Lipa or Cel | -
HMR_3575 | cholesterol-ester-6,9,12,15-octa + H2O -> cholesterol + H+ + stearidonic acid | lysosome | 3.1.1.13 | Lipa or Cel | -
HMR_3557 | cholesterol-ester-6,9-octa + H2O -> (6Z,9Z)-octadecadienoic acid + cholesterol + H+ | lysosome | 3.1.1.13 | Lipa or Cel | -
HMR_3578 | cholesterol-ester-7,10,13,16,19-docosa + H2O -> cholesterol + DPA + H+ | lysosome | 3.1.1.13 | Lipa or Cel | -
HMR_3590 | cholesterol-ester-7,10,13,16-docosa + H2O -> adrenic acid + cholesterol + H+ | lysosome | 3.1.1.13 | Lipa or Cel | -
HMR_3546 | cholesterol-ester-7-hexa + H2O -> 7-palmitoleic acid + cholesterol + H+ | lysosome | 3.1.1.13 | Lipa or Cel | -
HMR_3556 | cholesterol-ester-7-octade + H2O -> (7Z)-octadecenoic acid + cholesterol + H+ | lysosome | 3.1.1.13 | Lipa or Cel | -
HMR_3542 | cholesterol-ester-7-tetrade + H2O -> (7Z)-tetradecenoic acid + cholesterol + H+ | lysosome | 3.1.1.13 | Lipa or Cel | -
HMR_3576 | cholesterol-ester-8,11,14,17-eico + H2O -> cholesterol + H+ + omega-3-arachidonic acid | lysosome | 3.1.1.13 | Lipa or Cel | -
HMR_3563 | cholesterol-ester-8,11-eico + H2O -> 8,11-eicosadienoic acid + cholesterol + H+ | lysosome | 3.1.1.13 | Lipa or Cel | -
HMR_3579 | cholesterol-ester-9,12,15,18,21-tetra + H2O -> (9Z,12Z,15Z,18Z,21Z)-TPA + cholesterol + H+ | lysosome | 3.1.1.13 | Lipa or Cel | -
HMR_3591 | cholesterol-ester-9,12,15,18-tetraco + H2O -> (9Z,12Z,15Z,18Z)-TTA + cholesterol + H+ | lysosome | 3.1.1.13 | Lipa or Cel | -
HMR_3562 | cholesterol-ester-9-eicose + H2O -> 9-eicosenoic acid + cholesterol + H+ | lysosome | 3.1.1.13 | Lipa or Cel | -
HMR_3550 | cholesterol-ester-9-heptade + H2O -> 9-heptadecylenic acid + cholesterol + H+ | lysosome | 3.1.1.13 | Lipa or Cel | -
HMR_3555 | cholesterol-ester-9-octa + H2O -> cholesterol + elaidate + H+ | lysosome | 3.1.1.13 | Lipa or Cel | -
HMR_3541 | cholesterol-ester-9-tetrade + H2O -> (9E)-tetradecenoic acid + cholesterol + H+ | lysosome | 3.1.1.13 | Lipa or Cel | -
HMR_3589 | cholesterol-ester-arach + H2O -> arachidonate + cholesterol + H+ | lysosome | 3.1.1.13 | Lipa or Cel | 11230747, 8112342
HMR_3554 | cholesterol-ester-cis-vac + H2O -> cholesterol + cis-vaccenic acid + H+ | lysosome | 3.1.1.13 | Lipa or Cel | -
HMR_3588 | cholesterol-ester-dihomo-gamma + H2O -> cholesterol + dihomo-gamma-linolenate + H+ | lysosome | 3.1.1.13 | Lipa or Cel | -
HMR_3566 | cholesterol-ester-docosa + H2O -> behenic acid + cholesterol + H+ | lysosome | 3.1.1.13 | Lipa or Cel | -
HMR_3559 | cholesterol-ester-eico + H2O -> cholesterol + eicosanoate + H+ | lysosome | 3.1.1.13 | Lipa or Cel | -
HMR_3587 | cholesterol-ester-gamma-lin + H2O -> cholesterol + gamma-linolenate + H+ | lysosome | 3.1.1.13 | Lipa or Cel | -
HMR_3565 | cholesterol-ester-heneico + H2O -> cholesterol + H+ + henicosanoic acid | lysosome | 3.1.1.13 | Lipa or Cel | -
HMR_3548 | cholesterol-ester-hepta + H2O -> cholesterol + H+ + margaric acid | lysosome | 3.1.1.13 | Lipa or Cel | -
HMR_3572 | cholesterol-ester-hexacosa + H2O -> cerotic acid + cholesterol + H+ | lysosome | 3.1.1.13 | Lipa or Cel | -
HMR_3573 | cholesterol-ester-hexecose + H2O -> cholesterol + H+ + ximenic acid | lysosome | 3.1.1.13 | Lipa or Cel | -
HMR_3538 | cholesterol-ester-laur + H2O -> cholesterol + H+ + lauric acid | lysosome | 3.1.1.13 | Lipa or Cel | -
HMR_3586 | cholesterol-ester-lin + H2O -> cholesterol + H+ + linoleate | lysosome | 3.1.1.13 | Lipa or Cel | 11230747, 8112342
HMR_3574 | cholesterol-ester-linolen + H2O -> cholesterol + H+ + linolenate | lysosome | 3.1.1.13 | Lipa or Cel | -
HMR_3540 | cholesterol-ester-myrist + H2O -> cholesterol + H+ + myristic acid | lysosome | 3.1.1.13 | Lipa or Cel | -
HMR_3622 | cholesterol-ester plasma pool <-> 0.0001 cholesterol-ester-10,13,16,19-docosa + 0.0001 cholesterol-ester-10,13,16-docosa + 0.0001 cholesterol-ester-10-hepta + 0.0001 cholesterol-ester-11,14,17-eico + 0.0001 cholesterol-ester-11,14-eicosa + 0.0001 cholesterol-ester-11-docose + 0.0001 cholesterol-ester-11-eico + 0.0001 cholesterol-ester-12,15,18,21-tetracosa + 0.0001 cholesterol-ester-13,16,19-doco + 0.0001 cholesterol-ester-13,16-docosa + 0.0001 cholesterol-ester-13-docose + 0.0001 cholesterol-ester-13-eicose + 0.0001 cholesterol-ester-13-octade + 0.0001 cholesterol-ester-15-tetra + 0.0041 cholesterol-ester-4,7,10,13,16,19-doco + 0.0001 cholesterol-ester-4,7,10,13,16-docosa + 0.0071 cholesterol-ester-5,8,11,14,17-eico + 0.0001 cholesterol-ester-5,8,11-eico + 0.0001 cholesterol-ester-5-tetra + 0.0001 cholesterol-ester-6,9,12,15,18,21-tetra + 0.0001 cholesterol-ester-6,9,12,15,18-tetraco + 0.0001 cholesterol-ester-6,9,12,15-octa + 0.0001 cholesterol-ester-6,9-octa + 0.0001 cholesterol-ester-7,10,13,16,19-docosa + 0.0001 cholesterol-ester-7,10,13,16-docosa + 0.0406 cholesterol-ester-7-hexa + 0.0001 cholesterol-ester-7-octade + 0.0001 cholesterol-ester-7-tetrade + 0.0001 cholesterol-ester-8,11,14,17-eico + 0.0001 cholesterol-ester-8,11-eico + 0.0001 cholesterol-ester-9,12,15,18,21-tetra + 0.0001 cholesterol-ester-9,12,15,18-tetraco + 0.0001 cholesterol-ester-9-eicose + 0.0001 cholesterol-ester-9-heptade + 0.0001 cholesterol-ester-9-octa + 0.0001 cholesterol-ester-9-tetrade + 0.0518 cholesterol-ester-arach + 0.0001 cholesterol-ester-cis-vac + 0.005 cholesterol-ester-dihomo-gamma + 0.0001 cholesterol-ester-docosa + 0.0001 cholesterol-ester-eico + 0.0001 cholesterol-ester-gamma-lin + 0.0001 cholesterol-ester-heneico + 0.0001 cholesterol-ester-hepta + 0.0001 cholesterol-ester-hexacosa + 0.0001 cholesterol-ester-hexecose + 0.0001 cholesterol-ester-laur + 0.5254 cholesterol-ester-lin + 0.0061 cholesterol-ester-linolen + 0.0081 cholesterol-ester-myrist + 0.0001 cholesterol-ester-nanode + 0.1958 cholesterol-ester-ol + 0.138 cholesterol-ester-palm + 0.0001 cholesterol-ester-palmn + 0.0001 cholesterol-ester-penta + 0.0132 cholesterol-ester-stea + 0.0001 cholesterol-ester-tetraco + 0.0001 cholesterol-ester-trico + 0.0001 cholesterol-ester-tridec | endoplasmic reticulum | - | - | -
HMR_3730 | cholesterol-ester-10,13,16,19-docosa + H2O -> 10,13,16,19-docosatetraenoic acid + cholesterol + H+ | endoplasmic reticulum | 3.1.1.13 | Lipa or Cel | -
Acyl Coenzyme A:Cholesterol O-Acyltransferase | cholesterol + lauroyl-CoA -> cholesterol-ester-laur + CoA | endoplasmic reticulum | 2.3.1.26 | Soat2 or Soat1 | -
Steryl-Ester Acylhydrolase | cholesterol-ester-laur + H2O -> cholesterol + H+ + lauric acid | endoplasmic reticulum | 3.1.1.13 | Lipa or Cel | -
Acyl Coenzyme A:Cholesterol O-Acyltransferase | cholesterol + tridecanoyl-CoA -> cholesterol-ester-tridec + CoA | endoplasmic reticulum | 2.3.1.26 | Soat2 or Soat1 | -
Steryl-Ester Acylhydrolase | cholesterol-ester-tridec + H2O -> cholesterol + H+ + tridecylic acid | endoplasmic reticulum | 3.1.1.13 | Lipa or Cel | -
Acyl Coenzyme A:Cholesterol O-Acyltransferase | cholesterol + myristoyl-CoA -> cholesterol-ester-myrist + CoA | endoplasmic reticulum | 2.3.1.26 | Soat2 or Soat1 | -
Steryl-Ester Acylhydrolase | cholesterol-ester-myrist + H2O -> cholesterol + H+ + myristic acid | endoplasmic reticulum | 3.1.1.13 | Lipa or Cel | -
Acyl Coenzyme A:Cholesterol O-Acyltransferase | (9E)-tetradecenoyl-CoA + cholesterol -> cholesterol-ester-9-tetrade + CoA | endoplasmic reticulum | 2.3.1.26 | Soat2 or Soat1 | -
Steryl-Ester Acylhydrolase | cholesterol-ester-9-tetrade + H2O -> (9E)-tetradecenoic acid + cholesterol + H+ | endoplasmic reticulum | 3.1.1.13 | Lipa or Cel | -
Acyl Coenzyme A:Cholesterol O-Acyltransferase | (7Z)-tetradecenoyl-CoA + cholesterol -> cholesterol-ester-7-tetrade + CoA | endoplasmic reticulum | 2.3.1.26 | Soat2 or Soat1 | -
Steryl-Ester Acylhydrolase | cholesterol-ester-7-tetrade + H2O -> (7Z)-tetradecenoic acid + cholesterol + H+ | endoplasmic reticulum | 3.1.1.13 | Lipa or Cel | -
Acyl Coenzyme A:Cholesterol O-Acyltransferase | 5-tetradecenoyl-CoA + cholesterol -> cholesterol-ester-5-tetra + CoA | endoplasmic reticulum | 2.3.1.26 | Soat2 or Soat1 | -
Steryl-Ester Acylhydrolase | cholesterol-ester-5-tetra + H2O -> cholesterol + H+ + physeteric acid | endoplasmic reticulum | 3.1.1.13 | Lipa or Cel | -
Acyl Coenzyme A:Cholesterol O-Acyltransferase | cholesterol + pentadecanoyl-CoA -> cholesterol-ester-penta + CoA | endoplasmic reticulum | 2.3.1.26 | Soat2 or Soat1 | -
Steryl-Ester Acylhydrolase | cholesterol-ester-penta + H2O -> cholesterol + H+ + pentadecylic acid | endoplasmic reticulum | 3.1.1.13 | Lipa or Cel | -
HMR_3632 | cholesterol + palmitoyl-CoA -> cholesterol-ester-palm + CoA | endoplasmic reticulum | 2.3.1.26 | Soat2 or Soat1 | 2760547, 7822296, 9242919
HMR_3691 | cholesterol-ester-palm + H2O -> cholesterol + H+ + palmitate | endoplasmic reticulum | 3.1.1.13 | Lipa or Cel | 11230747, 8112342
Acyl Coenzyme A:Cholesterol O-Acyltransferase | 7-hexadecenoyl-CoA + cholesterol -> cholesterol-ester-7-hexa + CoA | endoplasmic reticulum | 2.3.1.26 | Soat2 or Soat1 | -
Steryl-Ester Acylhydrolase | cholesterol-ester-7-hexa + H2O -> 7-palmitoleic acid + cholesterol + H+ | endoplasmic reticulum | 3.1.1.13 | Lipa or Cel | -
HMR_3634 | cholesterol + palmitoleoyl-CoA -> cholesterol-ester-palmn + CoA | endoplasmic reticulum | 2.3.1.26 | Soat2 or Soat1 | 2760547, 7822296, 9242919
HMR_3693 | cholesterol-ester-palmn + H2O -> cholesterol + H+ + palmitolate | endoplasmic reticulum | 3.1.1.13 | Lipa or Cel | 11230747, 8112342
Acyl Coenzyme A:Cholesterol O-Acyltransferase | cholesterol + heptadecanoyl-CoA -> cholesterol-ester-hepta + CoA | endoplasmic reticulum | 2.3.1.26 | Soat2 or Soat1 | -
Steryl-Ester Acylhydrolase | cholesterol-ester-hepta + H2O -> cholesterol + H+ + margaric acid | endoplasmic reticulum | 3.1.1.13 | Lipa or Cel | -
Acyl Coenzyme A:Cholesterol O-Acyltransferase | (10Z)-heptadecenoyl-CoA + cholesterol -> cholesterol-ester-10-hepta + CoA | endoplasmic reticulum | 2.3.1.26 | Soat2 or Soat1 | -
Steryl-Ester Acylhydrolase | cholesterol-ester-10-hepta + H2O -> (10Z)-heptadecenoic acid + cholesterol + H+ | endoplasmic reticulum | 3.1.1.13 | Lipa or Cel | -
Acyl Coenzyme A:Cholesterol O-Acyltransferase | 9-heptadecenoyl-CoA + cholesterol -> cholesterol-ester-9-heptade + CoA | endoplasmic reticulum | 2.3.1.26 | Soat2 or Soat1 | -
Steryl-Ester Acylhydrolase | cholesterol-ester-9-heptade + H2O -> 9-heptadecylenic acid + cholesterol + H+ | endoplasmic reticulum | 3.1.1.13 | Lipa or Cel | -
HMR_3638 | cholesterol + stearoyl-CoA -> cholesterol-ester-stea + CoA | endoplasmic reticulum | 2.3.1.26 | Soat2 or Soat1 | 2760547, 7822296, 9242919
HMR_3697 | cholesterol-ester-stea + H2O -> cholesterol + H+ + stearate | endoplasmic reticulum | 3.1.1.13 | Lipa or Cel | 11230747, 8112342
Acyl Coenzyme A:Cholesterol O-Acyltransferase | (13Z)-octadecenoyl-CoA + cholesterol -> cholesterol-ester-13-octade + CoA | endoplasmic reticulum | 2.3.1.26 | Soat2 or Soat1 | -
Steryl-Ester Acylhydrolase | cholesterol-ester-13-octade + H2O -> (13Z)-octadecenoic acid + cholesterol + H+ | endoplasmic reticulum | 3.1.1.13 | Lipa or Cel | -
Acyl Coenzyme A:Cholesterol O-Acyltransferase | cholesterol + cis-vaccenoyl-CoA -> cholesterol-ester-cis-vac + CoA | endoplasmic reticulum | 2.3.1.26 | Soat2 or Soat1 | -
Steryl-Ester Acylhydrolase | cholesterol-ester-cis-vac + H2O -> cholesterol + cis-vaccenic acid + H+ | endoplasmic reticulum | 3.1.1.13 | Lipa or Cel | -
HMR_3641 | cholesterol + oleoyl-CoA -> cholesterol-ester-ol + CoA | endoplasmic reticulum | 2.3.1.26 | Soat2 or Soat1 | 2760547, 7822296, 9242919
HMR_3700 | cholesterol-ester-ol + H2O -> cholesterol + H+ + oleate | endoplasmic reticulum | 3.1.1.13 | Lipa or Cel | 11230747, 8112342
Acyl Coenzyme A:Cholesterol O-Acyltransferase | (9E)-octadecenoyl-CoA + cholesterol -> cholesterol-ester-9-octa + CoA | endoplasmic reticulum | 2.3.1.26 | Soat2 or Soat1 | -
Steryl-Ester Acylhydrolase | cholesterol-ester-9-octa + H2O -> cholesterol + elaidate + H+ | endoplasmic reticulum | 3.1.1.13 | Lipa or Cel | -
HMR_3643 | (7Z)-octadecenoyl-CoA + cholesterol -> cholesterol-ester-7-octade + CoA | endoplasmic reticulum | 2.3.1.26 | Soat2 or Soat1 | -
HMR_3702 | cholesterol-ester-7-octade + H2O -> (7Z)-octadecenoic acid + cholesterol + H+ | endoplasmic reticulum | 3.1.1.13 | Lipa or Cel | -
Acyl Coenzyme A:Cholesterol O-Acyltransferase | (6Z,9Z)-octadecadienoyl-CoA + cholesterol -> cholesterol-ester-6,9-octa + CoA | endoplasmic reticulum | 2.3.1.26 | Soat2 or Soat1 | -
Steryl-Ester Acylhydrolase | cholesterol-ester-6,9-octa + H2O -> (6Z,9Z)-octadecadienoic acid + cholesterol + H+ | endoplasmic reticulum | 3.1.1.13 | Lipa or Cel | -
Acyl Coenzyme A:Cholesterol O-Acyltransferase | cholesterol + nonadecanoyl-CoA -> cholesterol-ester-nanode + CoA | endoplasmic reticulum | 2.3.1.26 | Soat2 or Soat1 | -
Steryl-Ester Acylhydrolase | cholesterol-ester-nanode + H2O -> cholesterol + H+ + nonadecylic acid | endoplasmic reticulum | 3.1.1.13 | Lipa or Cel | -
Acyl Coenzyme A:Cholesterol O-Acyltransferase | cholesterol + eicosanoyl-CoA -> cholesterol-ester-eico + CoA | endoplasmic reticulum | 2.3.1.26 | Soat2 or Soat1 | -
Steryl-Ester Acylhydrolase | cholesterol-ester-eico + H2O -> cholesterol + eicosanoate + H+ | endoplasmic reticulum | 3.1.1.13 | Lipa or Cel | -
Acyl Coenzyme A:Cholesterol O-Acyltransferase | (13Z)-eicosenoyl-CoA + cholesterol -> cholesterol-ester-13-eicose + CoA | endoplasmic reticulum | 2.3.1.26 | Soat2 or Soat1 | -
Steryl-Ester Acylhydrolase | cholesterol-ester-13-eicose + H2O -> (13Z)-eicosenoic acid + cholesterol + H+ | endoplasmic reticulum | 3.1.1.13 | Lipa or Cel | -
Acyl Coenzyme A:Cholesterol O-Acyltransferase | (11Z)-eicosenoyl-CoA + cholesterol -> cholesterol-ester-11-eico + CoA | endoplasmic reticulum | 2.3.1.26 | Soat2 or Soat1 | -
Steryl-Ester Acylhydrolase | cholesterol-ester-11-eico + H2O -> cholesterol + cis-gondoic acid + H+ | endoplasmic reticulum | 3.1.1.13 | Lipa or Cel | -
Acyl Coenzyme A:Cholesterol O-Acyltransferase | 9-eicosenoyl-CoA + cholesterol -> cholesterol-ester-9-eicose + CoA | endoplasmic reticulum | 2.3.1.26 | Soat2 or Soat1 | -
Steryl-Ester Acylhydrolase | cholesterol-ester-9-eicose + H2O -> 9-eicosenoic acid + cholesterol + H+ | endoplasmic reticulum | 3.1.1.13 | Lipa or Cel | -
Acyl Coenzyme A:Cholesterol O-Acyltransferase | (8Z,11Z)-eicosadienoyl-CoA + cholesterol -> cholesterol-ester-8,11-eico + CoA | endoplasmic reticulum | 2.3.1.26 | Soat2 or Soat1 | -
Steryl-Ester Acylhydrolase | cholesterol-ester-8,11-eico + H2O -> 8,11-eicosadienoic acid + cholesterol + H+ | endoplasmic reticulum | 3.1.1.13 | Lipa or Cel | -
Acyl Coenzyme A:Cholesterol O-Acyltransferase | (5Z,8Z,11Z)-eicosatrienoyl-CoA + cholesterol -> cholesterol-ester-5,8,11-eico + CoA | endoplasmic reticulum | 2.3.1.26 | Soat2 or Soat1 | -
Steryl-Ester Acylhydrolase | cholesterol-ester-5,8,11-eico + H2O -> cholesterol + H+ + mead acid | endoplasmic reticulum | 3.1.1.13 | Lipa or Cel | -
Acyl Coenzyme A:Cholesterol O-Acyltransferase | cholesterol + heneicosanoyl-CoA -> cholesterol-ester-heneico + CoA | endoplasmic reticulum | 2.3.1.26 | Soat2 or Soat1 | -
Steryl-Ester Acylhydrolase | cholesterol-ester-heneico + H2O -> cholesterol + H+ + henicosanoic acid | endoplasmic reticulum | 3.1.1.13 | Lipa or Cel | -
Acyl Coenzyme A:Cholesterol O-Acyltransferase | cholesterol + docosanoyl-CoA -> cholesterol-ester-docosa + CoA | endoplasmic reticulum | 2.3.1.26 | Soat2 or Soat1 | -
Steryl-Ester Acylhydrolase | cholesterol-ester-docosa + H2O -> behenic acid + cholesterol + H+ | endoplasmic reticulum | 3.1.1.13 | Lipa or Cel | -
Acyl Coenzyme A:Cholesterol O-Acyltransferase | (13Z)-docosenoyl-CoA + cholesterol -> cholesterol-ester-13-docose + CoA | endoplasmic reticulum | 2.3.1.26 | Soat2 or Soat1 | -
Steryl-Ester Acylhydrolase | cholesterol-ester-13-docose + H2O -> cholesterol + cis-erucic acid + H+ | endoplasmic reticulum | 3.1.1.13 | Lipa or Cel | -
Acyl Coenzyme A:Cholesterol O-Acyltransferase | (11Z)-docosenoyl-CoA + cholesterol -> cholesterol-ester-11-docose + CoA | endoplasmic reticulum | 2.3.1.26 | Soat2 or Soat1 | -
Steryl-Ester Acylhydrolase | cholesterol-ester-11-docose + H2O -> cholesterol + cis-cetoleic acid + H+ | endoplasmic reticulum | 3.1.1.13 | Lipa or Cel | -
Acyl Coenzyme A:Cholesterol O-Acyltransferase | cholesterol + tricosanoyl-CoA -> cholesterol-ester-trico + CoA | endoplasmic reticulum | 2.3.1.26 | Soat2 or Soat1 | -
Steryl-Ester Acylhydrolase | cholesterol-ester-trico + H2O -> cholesterol + H+ + tricosanoic acid | endoplasmic reticulum | 3.1.1.13 | Lipa or Cel | -
Acyl Coenzyme A:Cholesterol O-Acyltransferase | cholesterol + tetracosanoyl-CoA -> cholesterol-ester-tetraco + CoA | endoplasmic reticulum | 2.3.1.26 | Soat2 or Soat1 | -
Steryl-Ester Acylhydrolase | cholesterol-ester-tetraco + H2O -> cholesterol + H+ + lignocerate | endoplasmic reticulum | 3.1.1.13 | Lipa or Cel | -
Acyl Coenzyme A:Cholesterol O-Acyltransferase | (15Z)-tetracosenoyl-CoA + cholesterol -> cholesterol-ester-15-tetra + CoA | endoplasmic reticulum | 2.3.1.26 | Soat2 or Soat1 | -
Steryl-Ester Acylhydrolase | cholesterol-ester-15-tetra + H2O -> cholesterol + H+ + nervonic acid | endoplasmic reticulum | 3.1.1.13 | Lipa or Cel | -
Acyl Coenzyme A:Cholesterol O-Acyltransferase | cholesterol + hexacosanoyl-CoA -> cholesterol-ester-hexacosa + CoA | endoplasmic reticulum | 2.3.1.26 | Soat2 or Soat1 | -
Steryl-Ester Acylhydrolase | cholesterol-ester-hexacosa + H2O -> cerotic acid + cholesterol + H+ | endoplasmic reticulum | 3.1.1.13 | Lipa or Cel | -
Acyl Coenzyme A:Cholesterol O-Acyltransferase | cholesterol + hexacosenoyl-CoA -> cholesterol-ester-hexecose + CoA | endoplasmic reticulum | 2.3.1.26 | Soat2 or Soat1 | -
Steryl-Ester Acylhydrolase | cholesterol-ester-hexecose + H2O -> cholesterol + H+ + ximenic acid | endoplasmic reticulum | 3.1.1.13 | Lipa or Cel | -
HMR_3661 | cholesterol + linolenoyl-CoA -> cholesterol-ester-linolen + CoA | endoplasmic reticulum | 2.3.1.26 | Soat2 or Soat1 | 2760547, 7822296, 9242919
HMR_3720 | cholesterol-ester-linolen + H2O -> cholesterol + H+ + linolenate | endoplasmic reticulum | 3.1.1.13 | Lipa or Cel | 11230747, 8112342
Acyl Coenzyme A:Cholesterol O-Acyltransferase | (6Z,9Z,12Z,15Z)-octadecatetraenoyl-CoA + cholesterol -> cholesterol-ester-6,9,12,15-octa + CoA | endoplasmic reticulum | 2.3.1.26 | Soat2 or Soat1 | -
Steryl-Ester Acylhydrolase | cholesterol-ester-6,9,12,15-octa + H2O -> cholesterol + H+ + stearidonic acid | endoplasmic reticulum | 3.1.1.13 | Lipa or Cel | -
Acyl Coenzyme A:Cholesterol O-Acyltransferase | (8Z,11Z,14Z,17Z)-eicosatetraenoyl-CoA + cholesterol -> cholesterol-ester-8,11,14,17-eico + CoA | endoplasmic reticulum | 2.3.1.26 | Soat2 or Soat1 | -
Steryl-Ester Acylhydrolase | cholesterol-ester-8,11,14,17-eico + H2O -> cholesterol + H+ + omega-3-arachidonic acid | endoplasmic reticulum | 3.1.1.13 | Lipa or Cel | -
Acyl Coenzyme A:Cholesterol O-Acyltransferase | (5Z,8Z,11Z,14Z,17Z)-eicosapentaenoyl-CoA + cholesterol -> cholesterol-ester-5,8,11,14,17-eico + CoA | endoplasmic reticulum | 2.3.1.26 | Soat2 or Soat1 | -
Steryl-Ester Acylhydrolase | cholesterol-ester-5,8,11,14,17-eico + H2O -> cholesterol + EPA + H+ | endoplasmic reticulum | 3.1.1.13 | Lipa or Cel | -
Acyl Coenzyme A:Cholesterol O-Acyltransferase | (7Z,10Z,13Z,16Z,19Z)-docosapentaenoyl-CoA + cholesterol -> cholesterol-ester-7,10,13,16,19-docosa + CoA | endoplasmic reticulum | 2.3.1.26 | Soat2 or Soat1 | -
Steryl-Ester Acylhydrolase | cholesterol-ester-7,10,13,16,19-docosa + H2O -> cholesterol + DPA + H+ | endoplasmic reticulum | 3.1.1.13 | Lipa or Cel | -
Acyl Coenzyme A:Cholesterol O-Acyltransferase | (9Z,12Z,15Z,18Z,21Z)-tetracosapentaenoyl-CoA + cholesterol -> cholesterol-ester-9,12,15,18,21-tetra + CoA | endoplasmic reticulum | 2.3.1.26 | Soat2 or Soat1 | -
Steryl-Ester Acylhydrolase | cholesterol-ester-9,12,15,18,21-tetra + H2O -> (9Z,12Z,15Z,18Z,21Z)-TPA + cholesterol + H+ | endoplasmic reticulum | 3.1.1.13 | Lipa or Cel | -
Acyl Coenzyme A:Cholesterol O-Acyltransferase | (6Z,9Z,12Z,15Z,18Z,21Z)-tetracosahexaenoyl-CoA + cholesterol -> cholesterol-ester-6,9,12,15,18,21-tetra + CoA | endoplasmic reticulum | 2.3.1.26 | Soat2 or Soat1 | -
Steryl-Ester Acylhydrolase | cholesterol-ester-6,9,12,15,18,21-tetra + H2O -> (6Z,9Z,12Z,15Z,18Z,21Z)-THA + cholesterol + H+ | endoplasmic reticulum | 3.1.1.13 | Lipa or Cel | -
Acyl Coenzyme A:Cholesterol O-Acyltransferase | (4Z,7Z,10Z,13Z,16Z,19Z)-docosahexaenoyl-CoA + cholesterol -> cholesterol-ester-4,7,10,13,16,19-doco + CoA | endoplasmic reticulum | 2.3.1.26 | Soat2 or Soat1 | -
Steryl-Ester Acylhydrolase | cholesterol-ester-4,7,10,13,16,19-doco + H2O -> cholesterol + DHA + H+ | endoplasmic reticulum | 3.1.1.13 | Lipa or Cel | -
Acyl Coenzyme A:Cholesterol O-Acyltransferase | (11Z,14Z,17Z)-eicosatrienoyl-CoA + cholesterol -> cholesterol-ester-11,14,17-eico + CoA | endoplasmic reticulum | 2.3.1.26 | Soat2 or Soat1 | -
Steryl-Ester Acylhydrolase | cholesterol-ester-11,14,17-eico + H2O -> (11Z,14Z,17Z)-eicosatrienoic acid + cholesterol + H+ | endoplasmic reticulum | 3.1.1.13 | Lipa or Cel | -
Acyl Coenzyme A:Cholesterol O-Acyltransferase | 13,16,19-docosatrienoyl-CoA + cholesterol -> cholesterol-ester-13,16,19-doco + CoA | endoplasmic reticulum | 2.3.1.26 | Soat2 or Soat1 | -
Steryl-Ester Acylhydrolase | cholesterol-ester-13,16,19-doco + H2O -> 13,16,19-docosatrienoic acid + cholesterol + H+ | endoplasmic reticulum | 3.1.1.13 | Lipa or Cel | -
HMR_3671 | 10,13,16,19-docosatetraenoyl-CoA + cholesterol -> cholesterol-ester-10,13,16,19-docosa + CoA | endoplasmic reticulum | 2.3.1.26 | Soat2 or Soat1 | -
HMR_3672 | 12,15,18,21-tetracosatetraenoyl-CoA + cholesterol -> cholesterol-ester-12,15,18,21-tetracosa + CoA | endoplasmic reticulum | 2.3.1.26 | Soat2 or Soat1 | -
HMR_3731 | cholesterol-ester-12,15,18,21-tetracosa + H2O -> 12,15,18,21-tetracosatetraenoic acid + cholesterol + H+ | endoplasmic reticulum | 3.1.1.13 | Lipa or Cel | -
HMR_3673 | cholesterol + linoleoyl-CoA -> cholesterol-ester-lin + CoA | endoplasmic reticulum | 2.3.1.26 | Soat2 or Soat1 | 2760547, 7822296, 9242919
HMR_3732 | cholesterol-ester-lin + H2O -> cholesterol + H+ + linoleate | endoplasmic reticulum | 3.1.1.13 | Lipa or Cel | 11230747, 8112342
HMR_3674 | cholesterol + gamma-linolenoyl-CoA -> cholesterol-ester-gamma-lin + CoA | endoplasmic reticulum | 2.3.1.26 | Soat2 or Soat1 | 2760547, 7822296, 9242919
HMR_3733 | cholesterol-ester-gamma-lin + H2O -> cholesterol + gamma-linolenate + H+ | endoplasmic reticulum | 3.1.1.13 | Lipa or Cel | 11230747, 8112342
Acyl Coenzyme A:Cholesterol O-Acyltransferase | cholesterol + dihomo-gamma-linolenoyl-CoA -> cholesterol-ester-dihomo-gamma + CoA | endoplasmic reticulum | 2.3.1.26 | Soat2 or Soat1 | -
Steryl-Ester Acylhydrolase | cholesterol-ester-dihomo-gamma + H2O -> cholesterol + dihomo-gamma-linolenate + H+ | endoplasmic reticulum | 3.1.1.13 | Lipa or Cel | -
HMR_3676 | arachidonyl-CoA + cholesterol -> cholesterol-ester-arach + CoA | endoplasmic reticulum | 2.3.1.26 | Soat2 or Soat1 | 2760547, 7822296, 9242919
HMR_3735 | cholesterol-ester-arach + H2O -> arachidonate + cholesterol + H+ | endoplasmic reticulum | 3.1.1.13 | Lipa or Cel | 11230747, 8112342
Acyl Coenzyme A:Cholesterol O-Acyltransferase | (7Z,10Z,13Z,16Z)-docosatetraenoyl-CoA + cholesterol -> cholesterol-ester-7,10,13,16-docosa + CoA | endoplasmic reticulum | 2.3.1.26 | Soat2 or Soat1 | -
Steryl-Ester Acylhydrolase | cholesterol-ester-7,10,13,16-docosa + H2O -> adrenic acid + cholesterol + H+ | endoplasmic reticulum | 3.1.1.13 | Lipa or Cel | -
Acyl Coenzyme A:Cholesterol O-Acyltransferase | (9Z,12Z,15Z,18Z)-tetracosatetraenoyl-CoA + cholesterol -> cholesterol-ester-9,12,15,18-tetraco + CoA | endoplasmic reticulum | 2.3.1.26 | Soat2 or Soat1 | -
Steryl-Ester Acylhydrolase | cholesterol-ester-9,12,15,18-tetraco + H2O -> (9Z,12Z,15Z,18Z)-TTA + cholesterol + H+ | endoplasmic reticulum | 3.1.1.13 | Lipa or Cel | -
Acyl Coenzyme A:Cholesterol O-Acyltransferase | (6Z,9Z,12Z,15Z,18Z)-tetracosapentaenoyl-CoA + cholesterol -> cholesterol-ester-6,9,12,15,18-tetraco + CoA | endoplasmic reticulum | 2.3.1.26 | Soat2 or Soat1 | -
Steryl-Ester Acylhydrolase | cholesterol-ester-6,9,12,15,18-tetraco + H2O -> (6Z,9Z,12Z,15Z,18Z)-TPA + cholesterol + H+ | endoplasmic reticulum | 3.1.1.13 | Lipa or Cel | -
Acyl Coenzyme A:Cholesterol O-Acyltransferase | (4Z,7Z,10Z,13Z,16Z)-docosapentaenoyl-CoA + cholesterol -> cholesterol-ester-4,7,10,13,16-docosa + CoA | endoplasmic reticulum | 2.3.1.26 | Soat2 or Soat1 | -
Steryl-Ester Acylhydrolase | cholesterol-ester-4,7,10,13,16-docosa + H2O -> (4Z,7Z,10Z,13Z,16Z)-DPA + cholesterol + H+ | endoplasmic reticulum | 3.1.1.13 | Lipa or Cel | -
Acyl Coenzyme A:Cholesterol O-Acyltransferase | (11Z,14Z)-eicosadienoyl-CoA + cholesterol -> cholesterol-ester-11,14-eicosa + CoA | endoplasmic reticulum | 2.3.1.26 | Soat2 or Soat1 | -
Steryl-Ester Acylhydrolase | cholesterol-ester-11,14-eicosa + H2O -> (11Z,14Z)-eicosadienoic acid + cholesterol + H+ | endoplasmic reticulum | 3.1.1.13 | Lipa or Cel | -
Acyl Coenzyme A:Cholesterol O-Acyltransferase | (13Z,16Z)-docosadienoyl-CoA + cholesterol -> cholesterol-ester-13,16-docosa + CoA | endoplasmic reticulum | 2.3.1.26 | Soat2 or Soat1 | -
Steryl-Ester Acylhydrolase | cholesterol-ester-13,16-docosa + H2O -> (13Z,16Z)-docosadienoic acid + cholesterol + H+ | endoplasmic reticulum | 3.1.1.13 | Lipa or Cel | -
HMR_3683 | 10,13,16-docosatrienoyl-CoA + cholesterol -> cholesterol-ester-10,13,16-docosa + CoA | endoplasmic reticulum | 2.3.1.26 | Soat2 or Soat1 | -
HMR_3742 | cholesterol-ester-10,13,16-docosa + H2O -> 10,13,16-docosatriynoic acid + cholesterol + H+ | endoplasmic reticulum | 3.1.1.13 | Lipa or Cel | -
HMR_3539 | cholesterol-ester-tridec + H2O -> cholesterol + H+ + tridecylic acid | lysosome | 3.1.1.13 | Lipa or Cel | -
HMR_3544 | cholesterol-ester-penta + H2O -> cholesterol + H+ + pentadecylic acid | lysosome | 3.1.1.13 | Lipa or Cel | -
HMR_3545 | cholesterol-ester-palm + H2O -> cholesterol + H+ + palmitate | lysosome | 3.1.1.13 | Lipa or Cel | 11230747, 8112342
HMR_3547 | cholesterol-ester-palmn + H2O -> cholesterol + H+ + palmitolate | lysosome | 3.1.1.13 | Lipa or Cel | -
HMR_3551 | cholesterol-ester-stea + H2O -> cholesterol + H+ + stearate | lysosome | 3.1.1.13 | Lipa or Cel | 11230747, 8112342
HMR_3552 | cholesterol-ester-ol + H2O -> cholesterol + H+ + oleate | lysosome | 3.1.1.13 | Lipa or Cel | 11230747, 8112342
HMR_3558 | cholesterol-ester-nanode + H2O -> cholesterol + H+ + nonadecylic acid | lysosome | 3.1.1.13 | Lipa or Cel | -
HMR_3569 | cholesterol-ester-trico + H2O -> cholesterol + H+ + tricosanoic acid | lysosome | 3.1.1.13 | Lipa or Cel | -
HMR_3570 | cholesterol-ester-tetraco + H2O -> cholesterol + H+ + lignocerate | lysosome | 3.1.1.13 | Lipa or Cel | -

Genes: Lipa, Cel, Soat2, Soat1

Subsystem: Formation and hydrolysis of cholesterol esters